External stimuli response > temperature > sensing and signalling > temperature sensor protein (CNGC2)
Zea mays, MapMan bin assignment (PLAZA 5.0)

Identifier: 26.4.1.1
Parent bin: External stimuli response > temperature > sensing and signalling

Genes assigned to this bin (1):
- LOC100191751 (Cyclic nucleotide-gated ion channel 2)
